Organism: Virgibacillus indicus. Proteins placed by automatic annotation (unreviewed entries).

Sub-pathway: 1,4-dihydroxy-2-naphthoate from chorismate
Step 1 of 7: isochorismate synthase (EC 5.4.4.2). Genes: menF (CIL03_09570, A0A265N972)
  chorismate = isochorismate [RHEA:18985]
Step 2 of 7: 2-succinyl-5-enolpyruvyl-6-hydroxy-3-cyclohexene-1-carboxylic-acid synthase (EC 2.2.1.9). Genes: menD (CIL03_09565, A0A265N958)
  isochorismate + 2-oxoglutarate + H(+) = 5-enolpyruvoyl-6-hydroxy-2-succinyl-cyclohex-3-ene-1-carboxylate + CO2 [RHEA:25593]
Step 3 of 7: 2-succinyl-6-hydroxy-2,4-cyclohexadiene-1-carboxylate synthase (EC 4.2.99.20). Genes: menH (CIL03_09560, A0A265N9P7)
  5-enolpyruvoyl-6-hydroxy-2-succinyl-cyclohex-3-ene-1-carboxylate = (1R,6R)-6-hydroxy-2-succinyl-cyclohexa-2,4-diene-1-carboxylate + pyruvate [RHEA:25597]
Step 4 of 7: o-succinylbenzoate synthase (EC 4.2.1.113). Genes: menC (CIL03_18440, A0A265N561)
  (1R,6R)-6-hydroxy-2-succinyl-cyclohexa-2,4-diene-1-carboxylate = 2-succinylbenzoate + H2O [RHEA:10196]
Step 5 of 7: o-succinylbenzoate--CoA ligase (EC 6.2.1.26). Genes: menE (CIL03_09550, A0A265NAQ1)
  2-succinylbenzoate + ATP + CoA = 2-succinylbenzoyl-CoA + AMP + diphosphate [RHEA:17009]
Step 6 of 7: 1,4-dihydroxy-2-naphthoyl-CoA synthase (EC 4.1.3.36). Genes: menB (CIL03_09555, A0A265N929)
  2-succinylbenzoyl-CoA + H(+) = 1,4-dihydroxy-2-naphthoyl-CoA + H2O [RHEA:26562]

Pathway: 1,4-dihydroxy-2-naphthoate biosynthesis (quinol/quinone metabolism) in Virgibacillus indicus.
